Pathway: Glycerolipid metabolism - Tatumella ptyseos
KEGG pathway tpty00561
Organism: Tatumella ptyseos (Prokaryotes > Bacteria > Enterobacteria > Tatumella)
Genes are placed on KEGG's reference pathway by orthology. The organism may not use every step.
Class: Metabolism > Lipid metabolism

[Reactions]
- sn-Glycerol 3-phosphate => 1-Acyl-sn-glycerol 3-phosphate. sn-Glycerol 3-phosphate + Acyl-CoA <=> 1-Acyl-sn-glycerol 3-phosphate + CoA (R00851, EC 2.3.1.15). Catalysed by glycerol-3-phosphate O-acyltransferase: plsB (NCTC11468_03418).
- 1-Acyl-sn-glycerol 3-phosphate => Phosphatidate. Phosphatidate + CoA <=> 1-Acyl-sn-glycerol 3-phosphate + Acyl-CoA (R02241, EC 2.3.1.51). Catalysed by 1-acyl-sn-glycerol-3-phosphate acyltransferase: plsC (NCTC11468_00624).
- Glycerol => sn-Glycerol 3-phosphate. ATP + Glycerol <=> ADP + sn-Glycerol 3-phosphate (R00847, EC 2.7.1.30). Catalysed by glycerol kinase: glpK_1 (NCTC11468_03693), glpK_2 (NCTC11468_03694).
- Acyl phosphate + sn-Glycerol 3-phosphate => 1-Acyl-sn-glycerol 3-phosphate. Acyl phosphate + sn-Glycerol 3-phosphate <=> 1-Acyl-sn-glycerol 3-phosphate + Orthophosphate (R12241, EC 2.3.1.275). Catalysed by acyl phosphate:glycerol-3-phosphate acyltransferase: plsY (NCTC11468_00585).
- 1,2-Diacyl-sn-glycerol => Phosphatidate. ATP + 1,2-Diacyl-sn-glycerol <=> ADP + Phosphatidate (R02240, EC 2.7.1.107). Catalysed by diacylglycerol kinase (ATP): dgkA (NCTC11468_03417).
- Glycerol <=> Glycerone. Glycerol + NAD+ <=> Glycerone + NADH + H+ (R01034, EC 1.1.1.6). Catalysed by glycerol dehydrogenase: gldA_2 (NCTC11468_02339).
- Glycerone => Glycerone phosphate. ATP + Glycerone <=> ADP + Glycerone phosphate (R01011, EC 2.7.1.29). Catalysed by glycerone kinase: dhaK (NCTC11468_01630).
- D-Glyceraldehyde <=> D-Glycerate. D-Glyceraldehyde + NAD+ + H2O <=> D-Glycerate + NADH + H+ (R01752, EC 1.2.1.3). Catalysed by aldehyde dehydrogenase (NAD+): puuC_1 (NCTC11468_01854), puuC_3 (NCTC11468_02322).
- D-Glycerate => 2-Phospho-D-glycerate. D-Glycerate + ATP <=> 2-Phospho-D-glycerate + ADP (R08572, EC 2.7.1.165). Catalysed by glycerate 2-kinase: glxK (NCTC11468_00216).
- Glycerol <=> D-Glyceraldehyde. Glycerol + NADP+ <=> D-Glyceraldehyde + NADPH + H+ (R01041, EC 1.1.1.2). Catalysed by alcohol dehydrogenase (NADP+): yahK_2 (NCTC11468_03397).
- Acyl-[acyl-carrier protein] => Acyl phosphate. Acyl-[acyl-carrier protein] + Orthophosphate <=> Acyl phosphate + Acyl-carrier protein (R12240, EC 2.3.1.274). Catalysed by phosphate acyltransferase: plsX (NCTC11468_01500).

[Compounds on the reference map, across all species]
UDP-glucose; Acyl-CoA; sn-Glycerol 3-phosphate; D-Glucose 1-phosphate; Glycerone phosphate; Glycerol; Fatty acid; Acyl-[acyl-carrier protein]; Glycerone; 3-Phospho-D-glycerate; D-Glycerate; Phosphatidate; Triacylglycerol; D-Glyceraldehyde; 2-Phospho-D-glycerate; 1,2-Diacyl-sn-glycerol; 1-Acyl-sn-glycerol 3-phosphate; 3-Hydroxypropanal; 1-Acylglycerol; Acyl phosphate; Propane-1,3-diol; 1,2-Diacyl-3-beta-D-galactosyl-sn-glycerol; 3-D-Glucosyl-1,2-diacylglycerol; 2-Acyl-3-O-(beta-D-galactosyl)-sn-glycerol; 1,2-Diacyl-3-[3-(alpha-D-N-acetylneuraminyl)-beta-D-galactosyl]-sn-glycerol; 3-beta-D-Galactosyl-sn-glycerol; Digalactosyl-diacylglycerol; Acyl1-monogalactosyl-diacylglycerol; Diglucosyldiacylglycerol; Glycerophosphoglycoglycerolipid; Lipoteichoic acid; 1,2-Diacyl-3-alpha-D-glucosyl-sn-glycerol; alpha-Kojibiosyldiacylglycerol; UDP-6-sulfoquinovose; Sulfoquinovosyldiacylglycerol; Glycerophosphoglycoglycerolipid; Lipoteichoic acid; 1,2-Diacyl-3-O-[beta-D-galactosyl-(1->6)-beta-D-galactosyl]-sn-glycerol

[Related pathways]
- Glycolysis / Gluconeogenesis; Fatty acid degradation; Glycerophospholipid metabolism
